Dimethylallyl diphosphate biosynthesis in Flavobacterium piscinae

Class: Isoprenoid biosynthesis. Proteins placed by automatic annotation (unreviewed entries).

Other members. Genes: EQG68_06035 (A0A4Q1KUG1)
